Carbohydrate-active enzymes of one genome, by CAZy family (locus or protein name [GenBank protein]).
Glycoside Hydrolases (GH) in 8 proteins; GlycosylTransferases (GT) in 15 proteins; Carbohydrate Esterases (CE) in 1 proteins; Carbohydrate-Binding Modules (CBM) in 2 proteins

GH1
  FBF32_01310 [QJU04876.1]
GH13
  FBF32_02545 [QJU05102.1]
GH15
  FBF32_02035 [QJU05012.1]
GH16
  FBF32_02505 [QJU05465.1]
GH37
  FBF32_02460 (TreF) [QJU05089.1]
GH57
  FBF32_02030 [QJU05011.1]
GHnc
  FBF32_02845 [QJU05158.1]
GT2
  FBF32_04310 [QJU05422.1]
  FBF32_04395 [QJU05436.1]
  FBF32_04455 [QJU05448.1]
GT2+GT2
  FBF32_04440 [QJU05445.1]
GT4
  FBF32_01785 [QJU04966.1]
  FBF32_04350 [QJU05429.1]
  FBF32_01495 [QJU04912.1]
  FBF32_04355 [QJU05430.1]
  FBF32_01780 [QJU04965.1]
  FBF32_02025 [QJU05010.1]
GT28
  FBF32_01345 [QJU04883.1]
GT35
  FBF32_03380 (GlgP) (fragment) [QJU05253.1]
GT51
  FBF32_02580 [QJU05109.1]
  FBF32_03650 [QJU05303.1]
GT119
  FBF32_01340 [QJU04882.1]
CE4
  FBF32_04160 (fragment) [QJU05394.1]
CBM48+GH13
  FBF32_03225 [QJU05229.1]
CBM50+CBM50
  FBF32_03310 [QJU05244.1]

This is Candidatus Saccharibacteria bacterium oral taxon 488 CM010.